# Cell wall organisation > pectin > rhamnogalacturonan II > biosynthesis

Organism: Chara braunii
Source: MapMan bin assignment (PLAZA 5.0)

Cell wall organisation > pectin > rhamnogalacturonan II > biosynthesis > 1,3-alpha-D-xylosyltransferase (2):
CBR_g37491 CBR_g22362

Cell wall organisation > pectin > rhamnogalacturonan II > biosynthesis > 2-keto-3-deoxymanno-octulosonic acid (KDO) biosynthesis (4):
CBR_g20340 CBR_g29613 CBR_g31446 CBR_g41577

Identifier: 21.3.3.1
Parent bin: Cell wall organisation > pectin > rhamnogalacturonan II
Child terms with annotated genes: Cell wall organisation > pectin > rhamnogalacturonan II > biosynthesis > 1,3-alpha-D-xylosyltransferase (2); Cell wall organisation > pectin > rhamnogalacturonan II > biosynthesis > 2-keto-3-deoxymanno-octulosonic acid (KDO) biosynthesis (4)
